Organism: Malus domestica
Source: PlantRegMap
Method: promoter scan with the factor's binding motif, no further support

Genes with the motif in their promoter (1232):
MDP0000040062, MDP0000045577, MDP0000055203, MDP0000067701, MDP0000071268, MDP0000088659, MDP0000118949, MDP0000119672, MDP0000119875, MDP0000120058, MDP0000120332, MDP0000120691, MDP0000121175, MDP0000121179, MDP0000121193, MDP0000121370, MDP0000121461, MDP0000121598, MDP0000121680, MDP0000122739, MDP0000122740, MDP0000122902, MDP0000123573, MDP0000123620, MDP0000124019,
MDP0000124546, MDP0000124804, MDP0000124971, MDP0000125476, MDP0000125673, MDP0000125814, MDP0000125850, MDP0000125870, MDP0000126350, MDP0000126455, MDP0000126553, MDP0000126728, MDP0000126791, MDP0000127305, MDP0000127457, MDP0000127930, MDP0000128213, MDP0000128265, MDP0000128309, MDP0000128355, MDP0000128587, MDP0000128845, MDP0000129019, MDP0000129348, MDP0000129377,
MDP0000129825, MDP0000129826, MDP0000130770, MDP0000130865, MDP0000131034, MDP0000131201, MDP0000131213, MDP0000131337, MDP0000131597, MDP0000131645, MDP0000132070, MDP0000132257, MDP0000132406, MDP0000132524, MDP0000132805, MDP0000132810, MDP0000132843, MDP0000132922, MDP0000133059, MDP0000133159, MDP0000133912, MDP0000134095, MDP0000134185, MDP0000134234, MDP0000134271,
MDP0000134532, MDP0000134543, MDP0000134838, MDP0000135468, MDP0000135926, MDP0000136240, MDP0000136805, MDP0000137086, MDP0000137234, MDP0000137492, MDP0000137552, MDP0000137816, MDP0000138633, MDP0000138701, MDP0000138806, MDP0000138821, MDP0000138902, MDP0000139275, MDP0000139446, MDP0000139664, MDP0000139905, MDP0000139982, MDP0000139997, MDP0000140078, MDP0000140206,
MDP0000140360, MDP0000140484, MDP0000141033, MDP0000141463, MDP0000141556, MDP0000141851, MDP0000141892, MDP0000142608, MDP0000142642, MDP0000142786, MDP0000143319, MDP0000143570, MDP0000143611, MDP0000143841, MDP0000144023, MDP0000144744, MDP0000145029, MDP0000145630, MDP0000145652, MDP0000145677, MDP0000145985, MDP0000146760, MDP0000146893, MDP0000147226, MDP0000147286,
MDP0000147391, MDP0000147872, MDP0000148271, MDP0000148376, MDP0000148410, MDP0000148493, MDP0000148763, MDP0000148872, MDP0000149190, MDP0000149233, MDP0000149509, MDP0000149663, MDP0000150628, MDP0000150916, MDP0000151002, MDP0000151195, MDP0000151267, MDP0000151314, MDP0000151330, MDP0000151336, MDP0000151437, MDP0000151537, MDP0000151634, MDP0000151904, MDP0000152101,
MDP0000152520, MDP0000152734, MDP0000152947, MDP0000153230, MDP0000153253, MDP0000153445, MDP0000153450, MDP0000153751, MDP0000153755, MDP0000153759, MDP0000154070, MDP0000154439, MDP0000154578, MDP0000154589, MDP0000154938, MDP0000155100, MDP0000155416, MDP0000155539, MDP0000155592, MDP0000155833, MDP0000155972, MDP0000156088, MDP0000156097, MDP0000156682, MDP0000156847,
MDP0000156945, MDP0000157035, MDP0000157058, MDP0000157081, MDP0000157293, MDP0000157380, MDP0000157644, MDP0000157719, MDP0000157721, MDP0000158020, MDP0000158126, MDP0000158651, MDP0000158756, MDP0000158858, MDP0000160094, MDP0000160413, MDP0000160582, MDP0000160711, MDP0000160795, MDP0000161081, MDP0000161558, MDP0000161594, MDP0000161947, MDP0000161984, MDP0000162278,
MDP0000162427, MDP0000162563, MDP0000162764, MDP0000162905, MDP0000163048, MDP0000163332, MDP0000163752, MDP0000163811, MDP0000163816, MDP0000163822, MDP0000163856, MDP0000163870, MDP0000164330, MDP0000164441, MDP0000164913, MDP0000165521, MDP0000165824, MDP0000165960, MDP0000166028, MDP0000166103, MDP0000166174, MDP0000166531, MDP0000167160, MDP0000167315, MDP0000167633,
MDP0000168074, MDP0000168162, MDP0000168200, MDP0000168238, MDP0000168264, MDP0000168812, MDP0000169078, MDP0000169599, MDP0000170185, MDP0000170189, MDP0000170421, MDP0000170906, MDP0000171169, MDP0000171271, MDP0000171492, MDP0000171697, MDP0000171723, MDP0000172558, MDP0000172742, MDP0000172918, MDP0000173300, MDP0000173905, MDP0000174528, MDP0000174581, MDP0000175120,
MDP0000175570, MDP0000175588, MDP0000175904, MDP0000175999, MDP0000176141, MDP0000177125, MDP0000177145, MDP0000177627, MDP0000177786, MDP0000177787, MDP0000177898, MDP0000178020, MDP0000178746, MDP0000179044, MDP0000179529, MDP0000179749, MDP0000180080, MDP0000180494, MDP0000180509, MDP0000181073, MDP0000181085, MDP0000181528, MDP0000181746, MDP0000182358, MDP0000182957,
MDP0000182972, MDP0000183470, MDP0000183819, MDP0000184052, MDP0000184815, MDP0000185251, MDP0000185631, MDP0000185659, MDP0000186381, MDP0000186447, MDP0000186461, MDP0000186546, MDP0000186801, MDP0000186916, MDP0000186932, MDP0000187489, MDP0000187670, MDP0000187908, MDP0000188567, MDP0000188801, MDP0000188942, MDP0000189205, MDP0000189406, MDP0000189424, MDP0000189589,
MDP0000189697, MDP0000190288, MDP0000190305, MDP0000190553, MDP0000190750, MDP0000190828, MDP0000191083, MDP0000191468, MDP0000191575, MDP0000191579, MDP0000191641, MDP0000191663, MDP0000192381, MDP0000192591, MDP0000192937, MDP0000192998, MDP0000193007, MDP0000193159, MDP0000193584, MDP0000193637, MDP0000193810, MDP0000193841, MDP0000194551, MDP0000194793, MDP0000194889,
MDP0000195166, MDP0000195460, MDP0000195837, MDP0000195904, MDP0000196140, MDP0000196466, MDP0000196616, MDP0000197348, MDP0000197360, MDP0000197484, MDP0000198072, MDP0000198530, MDP0000198531, MDP0000198686, MDP0000199234, MDP0000199266, MDP0000199626, MDP0000199819, MDP0000199864, MDP0000200036, MDP0000200442, MDP0000200696, MDP0000200920, MDP0000201002, MDP0000201162,
MDP0000201458, MDP0000201648, MDP0000201702, MDP0000201822, MDP0000201854, MDP0000202823, MDP0000202900, MDP0000203109, MDP0000203930, MDP0000204375, MDP0000204569, MDP0000204719, MDP0000204864, MDP0000205101, MDP0000205176, MDP0000205305, MDP0000205641, MDP0000205772, MDP0000206124, MDP0000206217, MDP0000206455, MDP0000206841, MDP0000206990, MDP0000206991, MDP0000207062,
MDP0000207937, MDP0000208044, MDP0000208609, MDP0000208849, MDP0000210110, MDP0000210557, MDP0000210650, MDP0000211157, MDP0000211252, MDP0000211524, MDP0000211556, MDP0000211642, MDP0000212059, MDP0000212142, MDP0000212411, MDP0000212412, MDP0000212427, MDP0000212627, MDP0000212713, MDP0000213340, MDP0000213481, MDP0000213563, MDP0000213588, MDP0000213770, MDP0000214159,
MDP0000214413, MDP0000214515, MDP0000214814, MDP0000215060, MDP0000215948, MDP0000216225, MDP0000216343, MDP0000216357, MDP0000216688, MDP0000216705, MDP0000217098, MDP0000218062, MDP0000218296, MDP0000218549, MDP0000218903, MDP0000218959, MDP0000219686, MDP0000219781, MDP0000220131, MDP0000220423, MDP0000220595, MDP0000221176, MDP0000221379, MDP0000221576, MDP0000222013,
MDP0000222057, MDP0000222923, MDP0000222997, MDP0000223078, MDP0000223147, MDP0000223170, MDP0000223609, MDP0000223669, MDP0000223691, MDP0000223924, MDP0000224242, MDP0000224698, MDP0000225216, MDP0000225446, MDP0000225620, MDP0000225668, MDP0000225961, MDP0000226135, MDP0000227124, MDP0000227152, MDP0000227270, MDP0000227516, MDP0000228175, MDP0000228285, MDP0000228872,
MDP0000228875, MDP0000229122, MDP0000229222, MDP0000229273, MDP0000229760, MDP0000230194, MDP0000230224, MDP0000230225, MDP0000230253, MDP0000230797, MDP0000231298, MDP0000231437, MDP0000231819, MDP0000231868, MDP0000232098, MDP0000232154, MDP0000232725, MDP0000232764, MDP0000232846, MDP0000233356, MDP0000233508, MDP0000233982, MDP0000234420, MDP0000234682, MDP0000234975,
MDP0000235017, MDP0000235170, MDP0000235357, MDP0000235446, MDP0000235558, MDP0000236150, MDP0000236926, MDP0000237596, MDP0000237637, MDP0000238062, MDP0000238258, MDP0000238659, MDP0000238674, MDP0000239716, MDP0000239810, MDP0000239902, MDP0000240442, MDP0000240739, MDP0000240953, MDP0000241871, MDP0000242280, MDP0000242436, MDP0000242980, MDP0000243064, MDP0000243071,
MDP0000243103, MDP0000243126, MDP0000243374, MDP0000243380, MDP0000243827, MDP0000244040, MDP0000244116, MDP0000244230, MDP0000244280, MDP0000244527, MDP0000244558, MDP0000244696, MDP0000244775, MDP0000245016, MDP0000245148, MDP0000245289, MDP0000245749, MDP0000245975, MDP0000246877, MDP0000246894, MDP0000246948, MDP0000246974, MDP0000247171, MDP0000247876, MDP0000248082,
MDP0000248205, MDP0000248312, MDP0000248400, MDP0000248920, MDP0000249299, MDP0000249375, MDP0000250193, MDP0000250224, MDP0000250256, MDP0000250376, MDP0000250876, MDP0000251288, MDP0000251418, MDP0000251942, MDP0000251949, MDP0000252076, MDP0000252210, MDP0000252369, MDP0000252626, MDP0000252854, MDP0000252992, MDP0000253180, MDP0000253214, MDP0000253715, MDP0000253752,
MDP0000253794, MDP0000253957, MDP0000254058, MDP0000254227, MDP0000254335, MDP0000254385, MDP0000254544, MDP0000254648, MDP0000254701, MDP0000255131, MDP0000256492, MDP0000256775, MDP0000257533, MDP0000257539, MDP0000257774, MDP0000257842, MDP0000257892, MDP0000257953, MDP0000258120, MDP0000258256, MDP0000258262, MDP0000258490, MDP0000258622, MDP0000258651, MDP0000258660,
MDP0000259253, MDP0000259626, MDP0000259773, MDP0000260092, MDP0000260967, MDP0000261194, MDP0000261220, MDP0000261248, MDP0000261291, MDP0000261612, MDP0000261758, MDP0000261902, MDP0000262250, MDP0000262725, MDP0000262789, MDP0000263056, MDP0000263076, MDP0000263313, MDP0000263855, MDP0000264186, MDP0000264393, MDP0000264529, MDP0000264603, MDP0000264929, MDP0000265033,
MDP0000265093, MDP0000265094, MDP0000265332, MDP0000265359, MDP0000265452, MDP0000265718, MDP0000265855, MDP0000266531, MDP0000266634, MDP0000266683, MDP0000267047, MDP0000267249, MDP0000267912, MDP0000268156, MDP0000268260, MDP0000268271, MDP0000269176, MDP0000269247, MDP0000269939, MDP0000270225, MDP0000270602, MDP0000270640, MDP0000271161, MDP0000271162, MDP0000271450,
MDP0000271679, MDP0000271720, MDP0000271981, MDP0000272168, MDP0000272394, MDP0000273039, MDP0000273602, MDP0000273740, MDP0000273951, MDP0000274752, MDP0000274864, MDP0000274902, MDP0000274973, MDP0000275332, MDP0000275857, MDP0000276122, MDP0000276466, MDP0000276538, MDP0000276599, MDP0000277011, MDP0000277120, MDP0000277151, MDP0000277370, MDP0000277371, MDP0000277671,
MDP0000277694, MDP0000278660, MDP0000279048, MDP0000279360, MDP0000279640, MDP0000279809, MDP0000280352, MDP0000280485, MDP0000280640, MDP0000280673, MDP0000280682, MDP0000280704, MDP0000280705, MDP0000280862, MDP0000281270, MDP0000281609, MDP0000282077, MDP0000282167, MDP0000282364, MDP0000282545, MDP0000282806, MDP0000283678, MDP0000283750, MDP0000283831, MDP0000283941,
MDP0000284073, MDP0000284110, MDP0000284161, MDP0000284942, MDP0000285427, MDP0000285560, MDP0000285709, MDP0000286040, MDP0000286203, MDP0000286528, MDP0000286659, MDP0000287483, MDP0000288128, MDP0000288190, MDP0000288216, MDP0000288234, MDP0000288445, MDP0000288446, MDP0000288624, MDP0000288694, MDP0000289300, MDP0000289466, MDP0000289710, MDP0000290147, MDP0000290274,
MDP0000290504, MDP0000291220, MDP0000291256, MDP0000291272, MDP0000291733, MDP0000292030, MDP0000292706, MDP0000292933, MDP0000293591, MDP0000293701, MDP0000294068, MDP0000294531, MDP0000294666, MDP0000294904, MDP0000295231, MDP0000295800, MDP0000295804, MDP0000296085, MDP0000296098, MDP0000296100, MDP0000296309, MDP0000296493, MDP0000296543, MDP0000296600, MDP0000296604,
MDP0000296969, MDP0000297069, MDP0000297371, MDP0000297576, MDP0000297622, MDP0000297634, MDP0000297764, MDP0000297771, MDP0000297895, MDP0000298182, MDP0000298587, MDP0000298598, MDP0000298635, MDP0000298976, MDP0000299117, MDP0000299546, MDP0000300363, MDP0000300596, MDP0000300836, MDP0000300938, MDP0000301166, MDP0000301169, MDP0000301186, MDP0000301199, MDP0000301358,
MDP0000301368, MDP0000301474, MDP0000302320, MDP0000303096, MDP0000303485, MDP0000303781, MDP0000303802, MDP0000304289, MDP0000304340, MDP0000304854, MDP0000304892, MDP0000305029, MDP0000305167, MDP0000305216, MDP0000305827, MDP0000305853, MDP0000306032, MDP0000306054, MDP0000306329, MDP0000306672, MDP0000306860, MDP0000306913, MDP0000306942, MDP0000307147, MDP0000308798,
MDP0000309051, MDP0000309484, MDP0000309680, MDP0000309694, MDP0000309902, MDP0000309999, MDP0000310004, MDP0000310021, MDP0000310249, MDP0000311035, MDP0000311190, MDP0000311381, MDP0000311686, MDP0000311787, MDP0000311788, MDP0000311892, MDP0000312967, MDP0000313566, MDP0000314008, MDP0000314318, MDP0000314364, MDP0000314763, MDP0000314795, MDP0000314797, MDP0000314950,
MDP0000315038, MDP0000315061, MDP0000315827, MDP0000315988, MDP0000316172, MDP0000316511, MDP0000316959, MDP0000317152, MDP0000317364, MDP0000317470, MDP0000317525, MDP0000317950, MDP0000318603, MDP0000318801, MDP0000319508, MDP0000319525, MDP0000319947, MDP0000319948, MDP0000320381, MDP0000320398, MDP0000320442, MDP0000321564, MDP0000321879, MDP0000322346, MDP0000322494,
MDP0000322627, MDP0000322989, MDP0000323088, MDP0000325574, MDP0000326727, MDP0000327373, MDP0000327627, MDP0000327628, MDP0000327973, MDP0000329986, MDP0000330296, MDP0000332194, MDP0000332753, MDP0000333060, MDP0000333071, MDP0000333751, MDP0000334079, MDP0000334454, MDP0000336114, MDP0000338063, MDP0000339222, MDP0000339558, MDP0000340176, MDP0000340543, MDP0000342064,
MDP0000342268, MDP0000343111, MDP0000343606, MDP0000344348, MDP0000345170, MDP0000346037, MDP0000346447, MDP0000346532, MDP0000346562, MDP0000346813, MDP0000347010, MDP0000347885, MDP0000351222, MDP0000352853, MDP0000354135, MDP0000354464, MDP0000354630, MDP0000354735, MDP0000355242, MDP0000356161, MDP0000356308, MDP0000356720, MDP0000357925, MDP0000358952, MDP0000359034,
MDP0000359468, MDP0000359682, MDP0000359809, MDP0000359819, MDP0000359924, MDP0000362154, MDP0000364447, MDP0000366404, MDP0000369110, MDP0000369745, MDP0000373552, MDP0000373769, MDP0000374252, MDP0000374501, MDP0000376563, MDP0000376721, MDP0000376827, MDP0000377084, MDP0000383436, MDP0000385730, MDP0000385801, MDP0000386919, MDP0000387639, MDP0000392043, MDP0000392114,
MDP0000395945, MDP0000396528, MDP0000396826, MDP0000397540, MDP0000399671, MDP0000405181, MDP0000410215, MDP0000415042, MDP0000418187, MDP0000418768, MDP0000422870, MDP0000423305, MDP0000423436, MDP0000423958, MDP0000425394, MDP0000433317, MDP0000434886, MDP0000436338, MDP0000436834, MDP0000441764, MDP0000445110, MDP0000445552, MDP0000452319, MDP0000452572, MDP0000452739,
MDP0000456083, MDP0000460161, MDP0000463166, MDP0000464444, MDP0000464800, MDP0000465760, MDP0000465844, MDP0000470237, MDP0000472943, MDP0000476508, MDP0000477051, MDP0000477552, MDP0000478175, MDP0000478638, MDP0000481757, MDP0000485243, MDP0000488789, MDP0000489033, MDP0000491593, MDP0000491737, MDP0000492837, MDP0000495405, MDP0000496025, MDP0000497279, MDP0000498604,
MDP0000500336, MDP0000500656, MDP0000502194, MDP0000506495, MDP0000506825, MDP0000507001, MDP0000510076, MDP0000510979, MDP0000512381, MDP0000513735, MDP0000522218, MDP0000524438, MDP0000527695, MDP0000530531, MDP0000530865, MDP0000531568, MDP0000532630, MDP0000538042, MDP0000541305, MDP0000545337, MDP0000547255, MDP0000548943, MDP0000549961, MDP0000550212, MDP0000552310,
MDP0000553908, MDP0000556306, MDP0000556958, MDP0000558157, MDP0000560696, MDP0000563251, MDP0000565762, MDP0000566877, MDP0000567896, MDP0000568126, MDP0000570147, MDP0000571356, MDP0000573171, MDP0000574621, MDP0000578211, MDP0000580327, MDP0000582939, MDP0000585111, MDP0000585567, MDP0000587614, MDP0000590465, MDP0000594290, MDP0000595961, MDP0000596900, MDP0000597773,
MDP0000598572, MDP0000600078, MDP0000600174, MDP0000602946, MDP0000607252, MDP0000607999, MDP0000610348, MDP0000610579, MDP0000610843, MDP0000611302, MDP0000613988, MDP0000618272, MDP0000620990, MDP0000623088, MDP0000623588, MDP0000626215, MDP0000627216, MDP0000627609, MDP0000627820, MDP0000628749, MDP0000629683, MDP0000630618, MDP0000631583, MDP0000632726, MDP0000634153,
MDP0000634964, MDP0000635701, MDP0000636177, MDP0000639989, MDP0000642761, MDP0000643262, MDP0000643283, MDP0000645731, MDP0000648253, MDP0000649022, MDP0000650225, MDP0000650624, MDP0000651448, MDP0000652920, MDP0000654260, MDP0000654953, MDP0000657055, MDP0000657135, MDP0000662845, MDP0000664515, MDP0000665186, MDP0000665380, MDP0000666916, MDP0000667209, MDP0000668674,
MDP0000668966, MDP0000670441, MDP0000673070, MDP0000674266, MDP0000674735, MDP0000676815, MDP0000677354, MDP0000678479, MDP0000679635, MDP0000679946, MDP0000681654, MDP0000685255, MDP0000686778, MDP0000687034, MDP0000690358, MDP0000691891, MDP0000693014, MDP0000693275, MDP0000694237, MDP0000697530, MDP0000701985, MDP0000705111, MDP0000706548, MDP0000708105, MDP0000708550,
MDP0000713220, MDP0000717056, MDP0000717880, MDP0000719421, MDP0000721685, MDP0000722046, MDP0000723923, MDP0000725386, MDP0000726516, MDP0000726761, MDP0000730895, MDP0000731030, MDP0000731039, MDP0000731166, MDP0000732785, MDP0000734760, MDP0000740123, MDP0000743209, MDP0000743595, MDP0000744050, MDP0000746063, MDP0000746166, MDP0000746911, MDP0000751477, MDP0000753730,
MDP0000753840, MDP0000754445, MDP0000755280, MDP0000758516, MDP0000758661, MDP0000759736, MDP0000760071, MDP0000760318, MDP0000762600, MDP0000763440, MDP0000766106, MDP0000766240, MDP0000770818, MDP0000770872, MDP0000771253, MDP0000772451, MDP0000773502, MDP0000775575, MDP0000776859, MDP0000778477, MDP0000782251, MDP0000783034, MDP0000784665, MDP0000786073, MDP0000788152,
MDP0000788644, MDP0000788690, MDP0000788707, MDP0000790166, MDP0000791215, MDP0000791267, MDP0000791392, MDP0000793076, MDP0000796282, MDP0000797782, MDP0000798443, MDP0000798611, MDP0000800299, MDP0000803267, MDP0000803342, MDP0000804605, MDP0000806021, MDP0000807780, MDP0000808481, MDP0000810232, MDP0000810477, MDP0000813922, MDP0000815292, MDP0000817733, MDP0000817734,
MDP0000819440, MDP0000822659, MDP0000824506, MDP0000824892, MDP0000825977, MDP0000827347, MDP0000830051, MDP0000831145, MDP0000832246, MDP0000838254, MDP0000838737, MDP0000840674, MDP0000843596, MDP0000843738, MDP0000843744, MDP0000843983, MDP0000847211, MDP0000848372, MDP0000849645, MDP0000850015, MDP0000850531, MDP0000851120, MDP0000851478, MDP0000854530, MDP0000856139,
MDP0000856242, MDP0000856902, MDP0000858039, MDP0000858510, MDP0000864442, MDP0000864705, MDP0000865477, MDP0000867502, MDP0000867775, MDP0000868045, MDP0000868388, MDP0000868649, MDP0000869389, MDP0000869399, MDP0000871689, MDP0000875654, MDP0000882752, MDP0000883941, MDP0000885534, MDP0000886373, MDP0000890206, MDP0000893157, MDP0000898059, MDP0000902292, MDP0000902543,
MDP0000903122, MDP0000905296, MDP0000905533, MDP0000906471, MDP0000907632, MDP0000909996, MDP0000912839, MDP0000915422, MDP0000918407, MDP0000920535, MDP0000920615, MDP0000928586, MDP0000930662, MDP0000930948, MDP0000931426, MDP0000932292, MDP0000932944, MDP0000937662, MDP0000939633, MDP0000940073, MDP0000940835, MDP0000941113, MDP0000941353, MDP0000943030, MDP0000945788,
MDP0000947990, MDP0000949589, MDP0000950062, MDP0000950533, MDP0000951134, MDP0000951463, MDP0000951745

Regulon: MDP0000214472 targets
